D-alanine biosynthesis in Bacteroides faecichinchillae

Class: Amino-acid biosynthesis. Proteins placed by automatic annotation (unreviewed entries).

Sub-pathway: D-alanine from L-alanine
Step 1 of 1: alanine racemase (EC 5.1.1.1). Genes: SAMN05444349_104111 (A0A1M4V6Q4)
  L-alanine = D-alanine [RHEA:20249]
